# TCA / organic transformation > TCA > pyruvate DH > E1;lipid metabolism > FA synthesis and FA elongation

Organism: Chlamydomonas reinhardtii
Source: MapMan bin assignment (MapMan 3, JGI v5.5)

TCA / organic transformation > TCA > pyruvate DH > E1;lipid metabolism > FA synthesis and FA elongation > pyruvate DH (1):
CHLRE_03g194200v5

Parent bin: TCA / organic transformation > TCA > pyruvate DH > E1;lipid metabolism
Child terms with annotated genes: TCA / organic transformation > TCA > pyruvate DH > E1;lipid metabolism > FA synthesis and FA elongation > pyruvate DH (1)
